Organism: Musa balbisiana. Proteins placed by automatic annotation (unreviewed entries).

Other members. Genes: C4D60_Mb07t09930 (A0A4S8JGQ9), C4D60_Mb01t13000 (A0A4S8JPA8)

Pathway: phospholipid metabolism (lipid metabolism) in Musa balbisiana.
